MapMan bin: DNA damage response > DNA repair polymerase activities > DNA polymerase lambda (POLL)
Species: Ceratophyllum demersum
Database: MapMan bin assignment (PLAZA 5.0)
Identifier: 14.2.4
Parent bin: DNA damage response > DNA repair polymerase activities

Genes assigned to this bin (1):
- CDE07G1306
